# Folate biosynthesis - Caldisericum exile
KEGG pathway cex00790
Organism: Caldisericum exile (Prokaryotes > Bacteria > Caldisericota > Caldisericum)
Projected from a reference pathway through KEGG orthologs, so not all of it need apply to this organism.
Class: Metabolism > Metabolism of cofactors and vitamins

## Reactions
- GTP => Formamidopyrimidine nucleoside triphosphate. GTP + H2O <=> Formamidopyrimidine nucleoside triphosphate (R00428, EC 3.5.4.16). Catalysed by GTP cyclohydrolase IB: folE2 (CSE_08160).
- Formamidopyrimidine nucleoside triphosphate => 2,5-Diaminopyrimidine nucleoside triphosphate. Formamidopyrimidine nucleoside triphosphate + H2O <=> 2,5-Diaminopyrimidine nucleoside triphosphate + Formate (R05046, EC 3.5.4.16). Catalysed by GTP cyclohydrolase IB: folE2.
- 2,5-Diaminopyrimidine nucleoside triphosphate <=> 2,5-Diamino-6-(5'-triphosphoryl-3',4'-trihydroxy-2'-oxopentyl)-amino-4-oxopyrimidine (R05048, EC 3.5.4.16). Catalysed by GTP cyclohydrolase IB: folE2.
- 2,5-Diamino-6-(5'-triphosphoryl-3',4'-trihydroxy-2'-oxopentyl)-amino-4-oxopyrimidine => 7,8-Dihydroneopterin 3'-triphosphate. 7,8-Dihydroneopterin 3'-triphosphate + H2O <=> 2,5-Diamino-6-(5'-triphosphoryl-3',4'-trihydroxy-2'-oxopentyl)-amino-4-oxopyrimidine (R04639, EC 3.5.4.16). Catalysed by GTP cyclohydrolase IB: folE2.
- 6-(Hydroxymethyl)-7,8-dihydropterin => 6-Hydroxymethyl-7,8-dihydropterin diphosphate. ATP + 6-(Hydroxymethyl)-7,8-dihydropterin <=> AMP + 6-Hydroxymethyl-7,8-dihydropterin diphosphate (R03503, EC 2.7.6.3). Catalysed by 2-amino-4-hydroxy-6-hydroxymethyldihydropteridine diphosphokinase: folK (CSE_04210).
- 6-(Hydroxymethyl)-7,8-dihydropterin => Dihydropteroate. 6-(Hydroxymethyl)-7,8-dihydropterin + 4-Aminobenzoate <=> Dihydropteroate + H2O (R03066, EC 2.5.1.15). Catalysed by dihydropteroate synthase: folP (CSE_04190).
- 6-Hydroxymethyl-7,8-dihydropterin diphosphate => Dihydropteroate. 6-Hydroxymethyl-7,8-dihydropterin diphosphate + 4-Aminobenzoate <=> Diphosphate + Dihydropteroate (R03067, EC 2.5.1.15). Catalysed by dihydropteroate synthase: folP.
- Dihydropteroate => Dihydrofolate. ATP + Dihydropteroate + L-Glutamate <=> ADP + Orthophosphate + Dihydrofolate (R02237, EC 6.3.2.12, 6.3.2.17). Catalysed by dihydrofolate synthase / folylpolyglutamate synthase: folC (CSE_12110).
- 7,8-Dihydroneopterin 3'-triphosphate => 6-Carboxy-5,6,7,8-tetrahydropterin. 7,8-Dihydroneopterin 3'-triphosphate + H2O <=> 6-Carboxy-5,6,7,8-tetrahydropterin + Acetaldehyde + Triphosphate (R09959, EC 4.1.2.50). Catalysed by 6-pyruvoyltetrahydropterin/6-carboxytetrahydropterin synthase: CSE_08150.
- 7,8-Dihydroneopterin 3'-triphosphate => 6-Pyruvoyltetrahydropterin. 7,8-Dihydroneopterin 3'-triphosphate <=> 6-Pyruvoyltetrahydropterin + Triphosphate (R04286, EC 4.2.3.12). Catalysed by 6-pyruvoyltetrahydropterin/6-carboxytetrahydropterin synthase: CSE_08150.
- GTP => (8S)-3',8-Cyclo-7,8-dihydroguanosine 5'-triphosphate. GTP + S-Adenosyl-L-methionine + Reduced acceptor <=> (8S)-3',8-Cyclo-7,8-dihydroguanosine 5'-triphosphate + 5'-Deoxyadenosine + L-Methionine + Acceptor (R09394, EC 4.1.99.22). Catalysed by GTP 3',8-cyclase: moaA (CSE_11510).
- (8S)-3',8-Cyclo-7,8-dihydroguanosine 5'-triphosphate => Precursor Z. (8S)-3',8-Cyclo-7,8-dihydroguanosine 5'-triphosphate + H2O <=> Precursor Z + Diphosphate (R11372, EC 4.6.1.17). Catalysed by cyclic pyranopterin monophosphate synthase: moaC (CSE_11500).
- Tetrahydrofolate <=> THF-L-glutamate. ATP + Tetrahydrofolate + L-Glutamate <=> ADP + Orthophosphate + THF-L-glutamate (R00942, EC 6.3.2.17). Catalysed by dihydrofolate synthase / folylpolyglutamate synthase: folC.
- THF-polyglutamate <=> THF-polyglutamate. ATP + THF-polyglutamate(n) + L-Glutamate <=> ADP + Orthophosphate + THF-polyglutamate(n+1) (R04241, EC 6.3.2.17). Catalysed by dihydrofolate synthase / folylpolyglutamate synthase: folC.

## Modules complete in this genome
- Molybdenum cofactor biosynthesis, GTP => molybdenum cofactor (M00880)
